Organism: Rattus norvegicus (translated from human by orthology)
Evidence: text mining, prediction, high-throughput screens or automatic expansion of pathway diagrams; not curated as such by hand

Text-mined or predicted regulation:
1. Phosphorylation at Ser101 by Ntn1 [Sparser; PMID 26261183]
2. Phosphorylation at Ser249 by Ntn1 [RLIMS-P, Sparser; PMID 26261183]

Target: Shtn1
Identifier: A0MZ67
Protein name: Shootin-1